# Peptidoglycan biosynthesis - Microcystis protocystis
KEGG pathway mprc00550
Organism: Microcystis protocystis (Prokaryotes > Bacteria > Cyanobacteriota > Microcystis)
Genes are placed on KEGG's reference pathway by orthology. The organism may not use every step.
Only part of this genome's gene assignments is listed here.
Class: Metabolism > Glycan biosynthesis and metabolism

## Reactions
- UDP-N-acetyl-alpha-D-glucosamine => UDP-N-acetyl-3-(1-carboxyvinyl)-D-glucosamine. Phosphoenolpyruvate + UDP-N-acetyl-alpha-D-glucosamine <=> UDP-N-acetyl-3-(1-carboxyvinyl)-D-glucosamine + Orthophosphate (R00660, EC 2.5.1.7). Catalysed by UDP-N-acetylglucosamine 1-carboxyvinyltransferase: murA (ACQY1X_18865).
- UDP-N-acetylmuramoyl-L-alanine => UDP-N-acetylmuramoyl-L-alanyl-D-glutamate. ATP + UDP-N-acetylmuramoyl-L-alanine + D-Glutamate <=> ADP + Orthophosphate + UDP-N-acetylmuramoyl-L-alanyl-D-glutamate (R02783, EC 6.3.2.9). Catalysed by UDP-N-acetylmuramoylalanine--D-glutamate ligase: murD (ACQY1X_23255).
- UDPMurNAc(oyl-L-Ala-D-gamma-Glu-L-Lys-D-Ala-D-Ala) + di-trans,poly-cis-Undecaprenyl phosphate => MurAc(oyl-L-Ala-D-gamma-Glu-L-Lys-D-Ala-D-Ala)-diphospho-undecaprenol. UDPMurNAc(oyl-L-Ala-D-gamma-Glu-L-Lys-D-Ala-D-Ala) + di-trans,poly-cis-Undecaprenyl phosphate <=> UMP + MurAc(oyl-L-Ala-D-gamma-Glu-L-Lys-D-Ala-D-Ala)-diphospho-undecaprenol (R05629, EC 2.7.8.13). Catalysed by phospho-N-acetylmuramoyl-pentapeptide-transferase: mraY (ACQY1X_17050).
- MurAc(oyl-L-Ala-D-gamma-Glu-L-Lys-D-Ala-D-Ala)-diphospho-undecaprenol => Undecaprenyl-diphospho-N-acetylmuramoyl-(N-acetylglucosamine)-L-alanyl-gamma-D-glutamyl-L-lysyl-D-alanyl-D-alanine. MurAc(oyl-L-Ala-D-gamma-Glu-L-Lys-D-Ala-D-Ala)-diphospho-undecaprenol + UDP-N-acetyl-alpha-D-glucosamine <=> Undecaprenyl-diphospho-N-acetylmuramoyl-(N-acetylglucosamine)-L-alanyl-gamma-D-glutamyl-L-lysyl-D-alanyl-D-alanine + UDP (R05662, EC 2.4.1.227). Catalysed by UDP-N-acetylglucosamine--N-acetylmuramyl-(pentapeptide) pyrophosphoryl-undecaprenol N-acetylglucosamine transferase: murG (ACQY1X_11155).
- UDP-N-acetylmuramoyl-L-alanyl-D-glutamyl-6-carboxy-L-lysyl-D-alanyl-D-alanine + di-trans,poly-cis-Undecaprenyl phosphate => Undecaprenyl-diphospho-N-acetylmuramoyl-L-alanyl-D-glutamyl-meso-2,6-diaminopimeloyl-D-alanyl-D-alanine. UDP-N-acetylmuramoyl-L-alanyl-D-glutamyl-6-carboxy-L-lysyl-D-alanyl-D-alanine + di-trans,poly-cis-Undecaprenyl phosphate <=> UMP + Undecaprenyl-diphospho-N-acetylmuramoyl-L-alanyl-D-glutamyl-meso-2,6-diaminopimeloyl-D-alanyl-D-alanine (R05630, EC 2.7.8.13). Catalysed by phospho-N-acetylmuramoyl-pentapeptide-transferase: mraY.
- Undecaprenyl-diphospho-N-acetylmuramoyl-L-alanyl-D-glutamyl-meso-2,6-diaminopimeloyl-D-alanyl-D-alanine => Undecaprenyl-diphospho-N-acetylmuramoyl-(N-acetylglucosamine)-L-alanyl-D-glutamyl-meso-2,6-diaminopimeloyl-D-alanyl-D-alanine. Undecaprenyl-diphospho-N-acetylmuramoyl-L-alanyl-D-glutamyl-meso-2,6-diaminopimeloyl-D-alanyl-D-alanine + UDP-N-acetyl-alpha-D-glucosamine <=> Undecaprenyl-diphospho-N-acetylmuramoyl-(N-acetylglucosamine)-L-alanyl-D-glutamyl-meso-2,6-diaminopimeloyl-D-alanyl-D-alanine + UDP (R05032, EC 2.4.1.227). Catalysed by UDP-N-acetylglucosamine--N-acetylmuramyl-(pentapeptide) pyrophosphoryl-undecaprenol N-acetylglucosamine transferase: murG.
- D-Alanine <=> D-Alanyl-D-alanine. ATP + 2 D-Alanine <=> ADP + Orthophosphate + D-Alanyl-D-alanine (R01150, EC 6.3.2.4). Catalysed by D-alanine-D-alanine ligase: ACQY1X_02325.
- trans,trans-Farnesyl diphosphate => di-trans,poly-cis-Undecaprenyl diphosphate. trans,trans-Farnesyl diphosphate + 8 Isopentenyl diphosphate <=> di-trans,poly-cis-Undecaprenyl diphosphate + 8 Diphosphate (R06447, EC 2.5.1.31). Catalysed by undecaprenyl diphosphate synthase: uppS (ACQY1X_00230), uppS (ACQY1X_19650).

## Other genes on the map
- ACQY1X_17690: peptidoglycan D,D-transpeptidase FtsI family protein [K03587; EC 3.4.16.4]
- mrdA (ACQY1X_02245): penicillin-binding protein 2 [K05515; EC 3.4.16.4]
- rodA (ACQY1X_14215): peptidoglycan glycosyltransferase [K05837; EC 2.4.99.28]
